D-ribose degradation in Paucilactobacillus nenjiangensis

Class: Carbohydrate metabolism. Proteins placed by automatic annotation (unreviewed entries).

Sub-pathway: D-ribose 5-phosphate from beta-D-ribopyranose
Step 1 of 2: D-ribose pyranase (EC 5.4.99.62). Genes: rbsD (F0161_03050, A0A5P1X236), rbsD (F0161_04265, A0A5P1X4N8)
  beta-D-ribopyranose = beta-D-ribofuranose [RHEA:25432]
Step 2 of 2: ribokinase (EC 2.7.1.15). Genes: rbsK (F0161_03040, A0A5P1WZ77), rbsK (F0161_04275, A0A5P1X3E7)
  D-ribose + ATP = D-ribose 5-phosphate + ADP + H(+) [RHEA:13697]

Not placed at a step:
Member: deoxyribokinase (EC 2.7.1.229). Genes: rbsK (F0161_01240, A0A5P1X2R3)
  2-deoxy-D-ribose + ATP = 2-deoxy-D-ribose 5-phosphate + ADP + H(+) [RHEA:30871]
